Tyrosine metabolism in Citreicella marina DSM 26424
Subsystem of EMBL GEMs Citreicella marina DSM 26424, a genome-scale metabolic model of Citreicella marina DSM 26424. It holds 6 reactions and 6 genes.
The model file names no subsystems; reactions are grouped by the subsystem or pathway that their identifiers have in BiGG, VMH, KEGG or MetaCyc, so a group may be only a fragment of its pathway.

- 3-(4-Hydroxyphenyl)pyruvate + O2 → CO2 + Homogentisate in the cytosol. 4 Hydroxyphenylpyruvateoxygen oxidoreductase (EC 1.13.11.27), no gene assigned.
- O2 + Homogentisate → H+ + 4 Maleylacetoacetate in the cytosol. Homogentisateoxygen 1 2 oxidoreductase  decyclizing (EC 1.13.11.5), encoded by WP_089844715.1.
- 4 Maleylacetoacetate → 4 Fumarylacetoacetate in the cytosol. Maleylacetoacetate isomerase (EC 5.2.1.2), encoded by WP_089844725.1.
- H2O + 4 Fumarylacetoacetate → Acetoacetate + Fumarate + H+ in the cytosol. Fumarylacetoacetase (EC 3.7.1.2), encoded by WP_089844717.1.
- 2-Hydroxyhepta-2-4-dienedioate ⇌ 2-Oxohept-3-ene-1,7-dioate in the cytosol. 2-hydroxyhepta-2,4-diene-1,7-dioate isomerase, encoded by WP_089844544.1 or WP_089850268.1.
- H2O + 2-Oxohept-3-ene-1,7-dioate → 2,4-Dihydroxyhept-2-enedioate in the cytosol. 2-oxo-hept-3-ene-1,7-dioate hydratase (EC 4.2.1.-), encoded by WP_089846197.1.

Genes: WP_089844717.1, WP_089844715.1, WP_089844544.1, WP_089850268.1, WP_089844725.1, WP_089846197.1